Paraburkholderia_fungorum_MAG_07__testmultiplegenomes_RAST_fbamodel_SEED_model (TheMEMOLab/SalmonMicrobialGenomeAtlas_SMGA): Ascorbate and aldarate metabolism
Organism: Paraburkholderia fungorum
9 reactions and 10 genes.
The model file names no subsystems; reactions are grouped by the subsystem or pathway that their identifiers have in BiGG, VMH, KEGG or MetaCyc, so a group may be only a fragment of its pathway.

1. L-Arabinono-1,4-lactone lactonohydrolase (rxn01830_c0), EC 3.1.1.15
   H2O + L-Arabinono-1,4-lactone -> H+ + L-Arabinonate  (cytosol_0)
   Genes: Paraburkholderia_fungorum_MAG_07__testmultiplegenomes.RAST.CDS.6291

2. L-Arabinonate hydro-lyase (rxn01828_c0), EC 4.2.1.25
   L-Arabinonate -> H2O + 2-Dehydro-3-deoxy-L-pentonate  (cytosol_0)
   Genes: Paraburkholderia_fungorum_MAG_07__testmultiplegenomes.RAST.CDS.8543 or Paraburkholderia_fungorum_MAG_07__testmultiplegenomes.RAST.CDS.895

3. 2-Dehydro-3-deoxy-L-arabinonate hydro-lyase (rxn01633_c0), EC 4.2.1.141, 4.2.1.43
   2-Dehydro-3-deoxy-L-pentonate -> H2O + 2,5-Dioxopentanoate  (cytosol_0)
   Genes: Paraburkholderia_fungorum_MAG_07__testmultiplegenomes.RAST.CDS.9140

4. galactarate hydro lyase 5 dehydro 4 deoxy D glucarate forming (rxn03887_c0), EC 4.2.1.42
   D-Mucic acid -> H2O + 5-Dehydro-4-deoxy-D-glucarate  (cytosol_0)
   Genes: Paraburkholderia_fungorum_MAG_07__testmultiplegenomes.RAST.CDS.8662

5. 5-Dehydro-4-deoxy-D-glucarate hydro-lyase (decarboxylating) (rxn01634_c0), EC 4.2.1.41
   H+ + 5-Dehydro-4-deoxy-D-glucarate -> H2O + CO2 + 2,5-Dioxopentanoate  (cytosol_0)
   Genes: Paraburkholderia_fungorum_MAG_07__testmultiplegenomes.RAST.CDS.8660 or Paraburkholderia_fungorum_MAG_07__testmultiplegenomes.RAST.CDS.5010

6. 5-Dehydro-4-deoxy-D-glucarate tartronate-semialdehyde-lyase (rxn01990_c0), EC 4.1.2.20
   5-Dehydro-4-deoxy-D-glucarate <-> Pyruvate + Tartronate semialdehyde  (cytosol_0)
   Genes: Paraburkholderia_fungorum_MAG_07__testmultiplegenomes.RAST.CDS.8656 or Paraburkholderia_fungorum_MAG_07__testmultiplegenomes.RAST.CDS.8398

7. rxn02346 (rxn02346_c0), EC 4.1.2.20
   Pyruvate + Tartronate semialdehyde <-> 2-Dehydro-3-deoxy-D-glucarate  (cytosol_0)
   Genes: Paraburkholderia_fungorum_MAG_07__testmultiplegenomes.RAST.CDS.8656 or Paraburkholderia_fungorum_MAG_07__testmultiplegenomes.RAST.CDS.8398

8. D-glucarate hydro-lyase (rxn07845_c0), EC 4.2.1.40
   D-Glucarate -> H2O + 2-Dehydro-3-deoxy-D-glucarate  (cytosol_0)
   Genes: Paraburkholderia_fungorum_MAG_07__testmultiplegenomes.RAST.CDS.5009

9. D-Glucarate hydro-lyase (rxn01989_c0), EC 4.2.1.40
   D-Glucarate -> H2O + 5-Dehydro-4-deoxy-D-glucarate  (cytosol_0)
   Genes: Paraburkholderia_fungorum_MAG_07__testmultiplegenomes.RAST.CDS.5009

Genes: Paraburkholderia_fungorum_MAG_07__testmultiplegenomes.RAST.CDS.6291, Paraburkholderia_fungorum_MAG_07__testmultiplegenomes.RAST.CDS.8662, Paraburkholderia_fungorum_MAG_07__testmultiplegenomes.RAST.CDS.8660, Paraburkholderia_fungorum_MAG_07__testmultiplegenomes.RAST.CDS.5010, Paraburkholderia_fungorum_MAG_07__testmultiplegenomes.RAST.CDS.8543, Paraburkholderia_fungorum_MAG_07__testmultiplegenomes.RAST.CDS.895, Paraburkholderia_fungorum_MAG_07__testmultiplegenomes.RAST.CDS.5009, Paraburkholderia_fungorum_MAG_07__testmultiplegenomes.RAST.CDS.8656, Paraburkholderia_fungorum_MAG_07__testmultiplegenomes.RAST.CDS.8398, Paraburkholderia_fungorum_MAG_07__testmultiplegenomes.RAST.CDS.9140